Taurine biosynthesis in Ciona savignyi

Class: Organosulfur biosynthesis. Proteins placed by automatic annotation (unreviewed entries).

Sub-pathway: hypotaurine from L-cysteine
Step 1 of 2: cysteine dioxygenase (EC 1.13.11.20). Genes: ENSCSAVG00000001448.1 (H2YAV7)
  L-cysteine + O2 = 3-sulfino-L-alanine + H(+) [RHEA:20441]
